Organism: Pullulanibacillus KACC 23026, genome GCF_029094525.1 (Bacilli); 1 of 14 orthologous groups of one pathway present.

- AbfR1, Transcriptional regulator of archaellar biosynthesis/biofilm formation AfbR (COG3355): PU629_RS11255 (WP_275280164.1, 400 aa)
Not found in this genome: ArlA (COG1681), ArlJ (COG1955), ArlH (COG2874), ArlD (COG3351), ArlC (COG3352), ArlF (COG3353), ArlG (COG3354), ArnR (COG4742), ArlK (COG6082), ArlX (COG6090), CheF (COG2469), EarA (COG3373), TbsP (COG6084)

Pathway or system: Archaella.
